Teichoic acid biosynthesis in Acetonema longum DSM 6540

Class: Cell wall biogenesis. Proteins placed by automatic annotation (unreviewed entries).

Member: N-acetylglucosaminyldiphosphoundecaprenol N-acetyl-beta-D-mannosaminyltransferase (EC 2.4.1.187). Genes: ALO_19817 (F7NPC0)
  UDP-N-acetyl-alpha-D-mannosamine + N-acetyl-alpha-D-glucosaminyl-di-trans,octa-cis-undecaprenyl diphosphate = N-acetyl-beta-D-mannosaminyl-(1->4)-N-acetyl-alpha-D-glucosaminyl di-trans,octa-cis-undecaprenyl diphosphate + UDP + H(+) [RHEA:16053]
